Organism: Cardamine hirsuta
Source: MapMan bin assignment (PLAZA 5.0)

Genes assigned to this bin (1):
- CARHR260960

MapMan bin: RNA processing > RNA modification > mRNA methylation > adenosine N6-methylation > adenosine N6-methyltransferase complex > component MTB
Identifier: 16.5.8.1.1.2
Parent bin: RNA processing > RNA modification > mRNA methylation > adenosine N6-methylation > adenosine N6-methyltransferase complex
